Exchange with the medium in the metabolic network bigg_iMM1415 of Mus musculus (Mouse) (part 1 of 2)

- H+ exchange (EX_h_e): H(+) [extracellular region] <=> H(+) [model boundary]
- Globoside (homo sapiens) exchange (EX_gbside_hs_e): a globoside Gb4Cer (d18:1(4E)) [extracellular region] => a globoside Gb4Cer (d18:1(4E)) [model boundary]
- Glycocholate exchange (EX_gchola_e): glycocholate [extracellular region] => glycocholate [model boundary]
- GD1beta (homo sapiens) exchange (EX_gd1b2_hs_e): GD1beta (homo sapiens) [extracellular region] => GD1beta (homo sapiens) [model boundary]
- GD1c (homo sapiens) exchange (EX_gd1c_hs_e): GD1c (homo sapiens) [extracellular region] => GD1c (homo sapiens) [model boundary]
- Glycochenodeoxycholate exchange (EX_gdchola_e): Glycochenodeoxycholate [extracellular region] => Glycochenodeoxycholate [model boundary]
- L-Glutamine exchange (EX_gln__L_e): L-glutamine [extracellular region] => L-glutamine [model boundary]
- Glycine betaine exchange (EX_glyb_e): glycine betaine [extracellular region] => glycine betaine [model boundary]
- (S)-Glycerate exchange (EX_glyc__S_e): L-glyceric acid [extracellular region] => L-glyceric acid [model boundary]
- Glycerol exchange (EX_glyc_e): glycerol [extracellular region] <=> glycerol [model boundary]
- Glycine exchange (EX_gly_e): glycine [extracellular region] => glycine [model boundary]
- GP1c alpha (homo sapiens) exchange (EX_gp1calpha_hs_e): GP1c alpha (homo sapiens) [extracellular region] => GP1c alpha (homo sapiens) [model boundary]
- GP1c (homo sapiens) exchange (EX_gp1c_hs_e): GP1c (homo sapiens) [extracellular region] => GP1c (homo sapiens) [model boundary]
- GQ1balpha (homo sapiens) exchange (EX_gq1balpha_hs_e): GQ1balpha (homo sapiens) [extracellular region] => GQ1balpha (homo sapiens) [model boundary]
- GQ1b (homo sapiens) exchange (EX_gq1b_hs_e): GQ1b (homo sapiens) [extracellular region] => GQ1b (homo sapiens) [model boundary]
- GT1a (homo sapiens) exchange (EX_gt1a_hs_e): GT1a (homo sapiens) [extracellular region] => GT1a (homo sapiens) [model boundary]
- Oxidized glutathione exchange (EX_gthox_e): glutathione disulfide [extracellular region] => glutathione disulfide [model boundary]
- Reduced glutathione exchange (EX_gthrd_e): glutathione [extracellular region] => glutathione [model boundary]
- EX hco3 LPAREN e RPAREN (EX_hco3_e): hydrogencarbonate [extracellular region] <=> hydrogencarbonate [model boundary]
- Hyaluronan exchange (EX_ha_e): Hyaluronan [extracellular region] => Hyaluronan [model boundary]. EC 3.2.1.35
- Hydroxy coumarin exchange (EX_hcoumarin_e): umbelliferone [extracellular region] => umbelliferone [model boundary]
- 4,17 dihydroxy estradiol exchange (EX_hestratriol_e): 4-hydroxy-17beta-estradiol [extracellular region] => 4-hydroxy-17beta-estradiol [model boundary]
- Histamine exchange (EX_hista_e): histamine [extracellular region] => histamine [model boundary]
- L-Histidine exchange (EX_his__L_e): L-histidine [extracellular region] <=> L-histidine [model boundary]
- L-Homoserine exchange (EX_hom__L_e): L-homoserine [extracellular region] => L-homoserine [model boundary]
- Heptadecanoate exchange (EX_hpdca_e): heptadecanoate [extracellular region] => heptadecanoate [model boundary]
- 4 hydroxy retinoic acid demand (DM_hretn_n): all-trans-4-hydroxyretinoate [nucleus] => all-trans-4-hydroxyretinoate [model boundary]
- Heparan sulfate proteoglycan exchange (EX_hspg_e): Heparan sulfate proteoglycan [extracellular region] => Heparan sulfate proteoglycan [model boundary]
- Hydroxylated taxol exchange (EX_htaxol_e): 6-hydroxypaclitaxel [extracellular region] => 6-hydroxypaclitaxel [model boundary]
- IDP exchange (EX_idp_e): IDP [extracellular region] => IDP [model boundary]
- L-Isoleucine exchange (EX_ile__L_e): L-isoleucine [extracellular region] <=> L-isoleucine [model boundary]
- Keratan sulfate II (core 2-linked) exchange (EX_ksii_core2_e): Keratan sulfate II (core 2-linked) [extracellular region] => Keratan sulfate II (core 2-linked) [model boundary]
- Keratan sulfate II (core 4-linked) exchange (EX_ksii_core4_e): Keratan sulfate II (core 4-linked) [extracellular region] => Keratan sulfate II (core 4-linked) [model boundary]
- Keratan sulfate I exchange (EX_ksi_e): Keratan sulfate I [extracellular region] => Keratan sulfate I [model boundary]
- K+ exchange (EX_k_e): K(+) [extracellular region] <=> K(+) [model boundary]
- L-Lactate exchange (EX_lac__L_e): (S)-lactate [extracellular region] => (S)-lactate [model boundary]
- Leukotriene A4 exchange (EX_leuktrA4_e): leukotriene A4 [extracellular region] => leukotriene A4 [model boundary]
- Leukotriene B4 exchange (EX_leuktrB4_e): leukotriene B4 [extracellular region] => leukotriene B4 [model boundary]
- Leukotriene D4 exchange (EX_leuktrD4_e): leukotriene D4 [extracellular region] => leukotriene D4 [model boundary]
- Leukotriene E4 exchange (EX_leuktrE4_e): leukotriene E4 [extracellular region] => leukotriene E4 [model boundary]
- Leukotriene F4 exchange (EX_leuktrF4_e): Leukotriene F4 cytosol [extracellular region] => Leukotriene F4 cytosol [model boundary]
- Lignoceric acid exchange (EX_lgnc_e): tetracosanoate [extracellular region] => tetracosanoate [model boundary]
- Limonene exchange (EX_limnen_e): (4S)-limonene [extracellular region] => (4S)-limonene [model boundary]
- Linoelaidic acid exchange (EX_lneldc_e): linoelaidic acid [extracellular region] => linoelaidic acid [model boundary]
- (EX_lnlc_e_copy1/EX_lnlc_e_copy2): (9Z,12Z)-octadecadienoate [extracellular region] <=> (9Z,12Z)-octadecadienoate [model boundary]
- Alpha-Linolenic acid exchange (EX_lnlnca_e): (9Z,12Z,15Z)-octadecatrienoate [extracellular region] => (9Z,12Z,15Z)-octadecatrienoate [model boundary]
- Gamma-linolenic acid exchange (EX_lnlncg_e): (6Z,9Z,12Z)-octadecatrienoate [extracellular region] => (6Z,9Z,12Z)-octadecatrienoate [model boundary]
- Lysophosphatidylcholine (homo sapiens) exchange (EX_lpchol_hs_e): lysophosphatidylcholine [extracellular region] => lysophosphatidylcholine [model boundary]
- Monoacylglycerol 2 (homo sapiens) exchange (EX_mag_hs_e): 2-Acylglycerol [extracellular region] => 2-Acylglycerol [model boundary]
- Methanol exchange (EX_meoh_e): methanol [extracellular region] => methanol [model boundary]
- 3-mercaptolactate-cysteine disulfide exchange (EX_mercplaccys_e): 3-mercaptolactic acid-cysteine disulfide [extracellular region] => 3-mercaptolactic acid-cysteine disulfide [model boundary]
- L-Methionine exchange (EX_met__L_e): L-methionine [extracellular region] <=> L-methionine [model boundary]
- Methylglyoxal exchange (EX_mthgxl_e): methylglyoxal [extracellular region] => methylglyoxal [model boundary]
- N-Acetyl-beta-D-glucosaminyl-1,2-alpha-D-mannosyl-1,3-(N-acetyl-beta-D-glucosaminyl-1,2-alpha-D-mannosyl-1,6)-(N-acetyl-beta-D-glucosaminyl-1,4)-beta-D-mannosyl-1,4-N-acetyl-beta-D-glucosaminyl-R exchange (EX_n2m2nmasn_e): N-Acetyl-beta-D-glucosaminyl-1,2-alpha-D-mannosyl-1,3-(N-acetyl-beta-D-glucosaminyl-1,2-alpha-D-mannosyl-1,6)-(N-acetyl-beta-D-glucosaminyl-1,4)-beta-D-mannosyl-1,4-N-acetyl-beta-D-glucosaminyl-R [extracellular region] => N-Acetyl-beta-D-glucosaminyl-1,2-alpha-D-mannosyl-1,3-(N-acetyl-beta-D-glucosaminyl-1,2-alpha-D-mannosyl-1,6)-(N-acetyl-beta-D-glucosaminyl-1,4)-beta-D-mannosyl-1,4-N-acetyl-beta-D-glucosaminyl-R [model boundary]
- Sodium exchange (EX_na1_e): Na(+) [extracellular region] <=> Na(+) [model boundary]. EC 7.2.4.5
- Nicotinate exchange (EX_nac_e): nicotinate [extracellular region] => nicotinate [model boundary]
- Nicotinamide adenine dinucleotide phosphate exchange (EX_nadp_e): NADP(+) [extracellular region] => NADP(+) [model boundary]
- Nicotinamide adenine dinucleotide exchange (EX_nad_e): NAD(+) [extracellular region] => NAD(+) [model boundary]
- Nicotinamide exchange (EX_ncam_e): nicotinamide [extracellular region] => nicotinamide [model boundary]
- Ammonia exchange (EX_nh4_e): NH4(+) [extracellular region] <=> NH4(+) [model boundary]
- Naphthalene exchange (EX_npthl_e): naphthalene [extracellular region] => naphthalene [model boundary]
- Sulfate derivative of norepinephrine exchange (EX_nrpphrsf_e): (R)-noradrenaline 4'-O-sulfate [extracellular region] => (R)-noradrenaline 4'-O-sulfate [model boundary]
- Norepinephrine exchange (EX_nrpphr_e): (R)-noradrenaline [extracellular region] => (R)-noradrenaline [model boundary]
- Nervonic acid exchange (EX_nrvnc_e): (15Z)-tetracosenoate [extracellular region] => (15Z)-tetracosenoate [model boundary]
- O2 exchange (EX_o2_e): O2 [extracellular region] <=> O2 [model boundary]
- 9-O-Acetylated GD3 (homo sapiens) exchange (EX_oagd3_hs_e): 9-O-Acetylated GD3 (homo sapiens) [extracellular region] => 9-O-Acetylated GD3 (homo sapiens) [model boundary]
- 9-O-Acetylated GT3 (homo sapiens) exchange (EX_oagt3_hs_e): 9-O-Acetylated GT3 (homo sapiens) [extracellular region] => 9-O-Acetylated GT3 (homo sapiens) [model boundary]
- Omeprazole exchange (EX_omeprazole_e): 5-methoxy-2-{[(4-methoxy-3,5-dimethylpyridin-2-yl)methyl]sulfinyl}-1H-benzimidazole [extracellular region] => 5-methoxy-2-{[(4-methoxy-3,5-dimethylpyridin-2-yl)methyl]sulfinyl}-1H-benzimidazole [model boundary]
- Naphthalene epoxide exchange (EX_onpthl_e): naphthalene 1,2-oxide [extracellular region] => naphthalene 1,2-oxide [model boundary]
- 4-oxo-retonoic acid demand (DM_oretn_n): all-trans-4-oxoretinoate [nucleus] => all-trans-4-oxoretinoate [model boundary]
- 13-cis-oxo-retinoic acid demand (DM_13_cis_oretn_n): 4-Oxoisotretinoin [nucleus] => 4-Oxoisotretinoin [model boundary]
- Ornithine exchange (EX_orn_e): L-ornithine [extracellular region] => L-ornithine [model boundary]
- Oxalate exchange (EX_oxa_e): oxalate [extracellular region] => oxalate [model boundary]
- 1-alkyl 2-acteylglycerol 3-phosphocholine (homo sapiens) exchange (EX_paf_hs_e): a 1-O-alkyl-2-acetyl-sn-glycero-3-phosphocholine [extracellular region] => a 1-O-alkyl-2-acetyl-sn-glycero-3-phosphocholine [model boundary]
- Phosphatidylcholine (homo sapiens) exchange (EX_pchol_hs_e): phosphatidylcholine(1+) [extracellular region] => phosphatidylcholine(1+) [model boundary]
- Peptidyl-L-lysine exchange (EX_peplys_e): Peptidyl-L-lysine [extracellular region] => Peptidyl-L-lysine [model boundary]
- Perillyl alcohol exchange (EX_perillyl_e): perillyl alcohol [extracellular region] => perillyl alcohol [model boundary]
- Phosphatidylethanolamine (homo sapiens) exchange (EX_pe_hs_e): phosphatidylethanolamine [extracellular region] => phosphatidylethanolamine [model boundary]
- Phosphatidylglycerol (homo sapiens) exchange (EX_pglyc_hs_e): Phosphatidylglycerol (homo sapiens) [extracellular region] => Phosphatidylglycerol (homo sapiens) [model boundary]
- Alpha-N-Phenylacetyl-L-glutamine exchange (EX_pheacgln_e): N(2)-phenylacetyl-L-glutamine [extracellular region] => N(2)-phenylacetyl-L-glutamine [model boundary]
- Protoheme exchange (EX_pheme_e): heme b [extracellular region] => heme b [model boundary]
- L-Phenylalanine exchange (EX_phe__L_e): L-phenylalanine [extracellular region] <=> L-phenylalanine [model boundary]
- Phytanic acid exchange (EX_phyt_e): 3,7,11,15-tetramethylhexadecanoate [extracellular region] => 3,7,11,15-tetramethylhexadecanoate [model boundary]
- (R)-Pantothenate exchange (EX_pnto__R_e): (R)-pantothenate [extracellular region] => (R)-pantothenate [model boundary]
- Propionate exchange (EX_ppa_e): propanoate [extracellular region] => propanoate [model boundary]
- Progesterone exchange (EX_prgstrn_e): progesterone [extracellular region] => progesterone [model boundary]
- Prostaglandin E2 exchange (EX_prostge2_e): prostaglandin E2 [extracellular region] => prostaglandin E2 [model boundary]
- D-Proline exchange (EX_pro__D_e): D-proline [extracellular region] => D-proline [model boundary]
- Pentadecanoate exchange (EX_ptdca_e): pentadecanoate [extracellular region] => pentadecanoate [model boundary]
- Pyridoxamine exchange (EX_pydam_e): pyridoxamine [extracellular region] => pyridoxamine [model boundary]
- Pyridoxine exchange (EX_pydxn_e): pyridoxine [extracellular region] => pyridoxine [model boundary]
- Pyridoxal exchange (EX_pydx_e): pyridoxal [extracellular region] => pyridoxal [model boundary]
- Pyruvate exchange (EX_pyr_e): pyruvate [extracellular region] => pyruvate [model boundary]
- Retinoate exchange (EX_retn_e): all-trans-retinoate [extracellular region] => all-trans-retinoate [model boundary]
- 13-cis-retinoate demand (DM_13_cis_retn_n): 13-cis-retinoate [nucleus] => 13-cis-retinoate [model boundary]
- Ribitol exchange (EX_rbt_e): ribitol [extracellular region] => ribitol [model boundary]
- Fatty acid retinol exchange (EX_retfa_e): Fatty acid retinol [extracellular region] => Fatty acid retinol [model boundary]
- Fatty acid 9-cis-retinol exchange (EX_9_cis_retfa_e): Fatty acid 9-cis-retinol [extracellular region] => Fatty acid 9-cis-retinol [model boundary]
- Fatty acid 11-cis-retinol exchange (EX_11_cis_retfa_e): Fatty acid 11-cis-retinol [extracellular region] => Fatty acid 11-cis-retinol [model boundary]
- 13-cis-retinoyl glucuronide exchange (EX_13_cis_retnglc_e/EX_retnglc_e): all-trans-retinoyl-1-O-(beta-D-glucuronate) [extracellular region] => all-trans-retinoyl-1-O-(beta-D-glucuronate) [model boundary]
- Retinol exchange (EX_retinol_e): all-trans-retinol [extracellular region] => all-trans-retinol [model boundary]
- Riboflavin exchange (EX_ribflv_e): riboflavin [extracellular region] => riboflavin [model boundary]
- D-Ribose exchange (EX_rib__D_e): D-ribose [extracellular region] => D-ribose [model boundary]
- PA6 exchange (EX_s2l2fn2m2masn_e): PA6 [extracellular region] => PA6 [model boundary]
- De-Fuc form of PA6 exchange (EX_s2l2n2m2masn_e): De-Fuc form of PA6 [extracellular region] => De-Fuc form of PA6 [model boundary]
- Sarcosine exchange (EX_sarcs_e): sarcosine [extracellular region] => sarcosine [model boundary]
- Selenate exchange (EX_sel_e): selenate [extracellular region] <=> selenate [model boundary]
- L-Serine exchange (EX_ser__L_e): L-serine [extracellular region] => L-serine [model boundary]
- Sulfate exchange (EX_so4_e): sulfate [extracellular region] <=> sulfate [model boundary]
- Sphingosylphosphorylcholine (homo sapiens) exchange (EX_spc_hs_e): sphing-4-enine-phosphocholine [extracellular region] => sphing-4-enine-phosphocholine [model boundary]
- Demand for Spermine, Cytosolic (DM_sprm_c): spermine [cytoplasm] => spermine [model boundary]
- Serotonin exchange (EX_srtn_e): serotonin [extracellular region] => serotonin [model boundary]
- Stearidonic acid exchange (EX_strdnc_e): (6Z,9Z,12Z,15Z)-octadecatetraenoate [extracellular region] => (6Z,9Z,12Z,15Z)-octadecatetraenoate [model boundary]
- Succinate exchange (EX_succ_e): succinate [extracellular region] => succinate [model boundary]
- DM Ser FSLASH Thr LPAREN ly RPAREN (DM_Ser_Thr_l): Ser FSLASH Thr [lysosome] => Ser FSLASH Thr [model boundary]
- Triacylglycerol (homo sapiens) exchange (EX_tag_hs_e): Triacylglycerol (homo sapiens) [extracellular region] => Triacylglycerol (homo sapiens) [model boundary]
- Taurine exchange (EX_taur_e): taurine [extracellular region] => taurine [model boundary]
- Paclitaxel exchange (EX_taxol_e): paclitaxel [extracellular region] => paclitaxel [model boundary]
- Thiocyanate exchange (EX_tcynt_e): thiocyanate [extracellular region] => thiocyanate [model boundary]
- Taurochenodeoxycholate exchange (EX_tdchola_e): Taurochenodeoxycholate [extracellular region] => Taurochenodeoxycholate [model boundary]
- Tetracosahexaenoic acid, n-3 exchange (EX_tethex3_e): Tetracosahexaenoic acid, n-3 [extracellular region] => Tetracosahexaenoic acid, n-3 [model boundary]
- Tetracosapentaenoic acid, n-3 exchange (EX_tetpent3_e): (9Z,12Z,15Z,18Z,21Z)-tetracosapentaenoate [extracellular region] => (9Z,12Z,15Z,18Z,21Z)-tetracosapentaenoate [model boundary]
- Tetracosapentaenoic acid, n-6 exchange (EX_tetpent6_e): (6Z,9Z,12Z,15Z,18Z)-tetracosapentaenoate [extracellular region] => (6Z,9Z,12Z,15Z,18Z)-tetracosapentaenoate [model boundary]
- Tetracosatetraenoic acid n-6 exchange (EX_tettet6_e): tetracosatetraenoic acid n-6 [extracellular region] => tetracosatetraenoic acid n-6 [model boundary]
- Thymidine exchange (EX_thymd_e): thymidine [extracellular region] => thymidine [model boundary]
- L-Threonine exchange (EX_thr__L_e): L-threonine [extracellular region] <=> L-threonine [model boundary]
- L-Thyroxine exchange (EX_thyox__L_e): L-thyroxine [extracellular region] => L-thyroxine [model boundary]
- Timnodonic acid exchange (EX_tmndnc_e): (5Z,8Z,11Z,14Z,17Z)-eicosapentaenoate [extracellular region] => (5Z,8Z,11Z,14Z,17Z)-eicosapentaenoate [model boundary]
- Tolbutamide exchange (EX_tolbutamide_e): tolbutamide [extracellular region] => tolbutamide [model boundary]
- Triiodothyronine sulfate exchange (EX_triodthysuf_e): 3,3',5-triiodo-L-thyronine sulfate [extracellular region] => 3,3',5-triiodo-L-thyronine sulfate [model boundary]
- Triiodothyronine exchange (EX_triodthy_e): 3,3',5-triiodo-L-thyronine [extracellular region] => 3,3',5-triiodo-L-thyronine [model boundary]
- Testosterone glucuronide exchange (EX_tststeroneglc_e): testosterone 17-O-(beta-D-glucuronate) [extracellular region] => testosterone 17-O-(beta-D-glucuronate) [model boundary]
- Testosterone sulfate exchange (EX_tststerones_e): testosterone 17-sulfate [extracellular region] => testosterone 17-sulfate [model boundary]
- Thiosulfate exchange (EX_tsul_e): thiosulfate [extracellular region] => thiosulfate [model boundary]
- Thromboxane A2 exchange (EX_txa2_e): thromboxane A2 [extracellular region] => thromboxane A2 [model boundary]
- Tyramine O-sulfate exchange (EX_tymsf_e): sulfuric acid [4-(2-aminoethyl)phenyl] ester [extracellular region] => sulfuric acid [4-(2-aminoethyl)phenyl] ester [model boundary]
- Urate exchange (EX_urate_e): urate [extracellular region] => urate [model boundary]
- Vaccenic acid exchange (EX_vacc_e): vaccenic acid [extracellular region] => vaccenic acid [model boundary]
- L-Valine exchange (EX_val__L_e): L-valine [extracellular region] <=> L-valine [model boundary]
- Vitamin D2 exchange (EX_vitd2_e): vitamin D2 [extracellular region] => vitamin D2 [model boundary]
- Vitamin D3 exchange (EX_vitd3_e): calciol [extracellular region] => calciol [model boundary]
- EX phyQ (EX_phllqne_e): phylloquinone [extracellular region] => phylloquinone [model boundary]
- Omega hydroxy dodecanoate (n-C12:0) exchange (EX_whddca_e): 12-hydroxydodecanoate [extracellular region] => 12-hydroxydodecanoate [model boundary]
- Omega hydroxy hexadecanoate (n-C16:0) exchange (EX_whhdca_e): 16-hydroxyhexadecanoate [extracellular region] => 16-hydroxyhexadecanoate [model boundary]
- Omega hydroxy tetradecanoate (n-C14:0) exchange (EX_whttdca_e): 14-hydroxytetradecanoate [extracellular region] => 14-hydroxytetradecanoate [model boundary]
- Cholesterol ester (from FULLR2) exchange (EX_xolest2_hs_e): Cholesterol ester (from FULLR2) [extracellular region] => Cholesterol ester (from FULLR2) [model boundary]
- Cholesterol ester exchange (EX_xolest_hs_e): Cholesterol ester [extracellular region] => Cholesterol ester [model boundary]
- 7-alpha,24(S)-Dihydroxycholesterol exchange (EX_xoltri24_e): (24S)-7alpha-dihydroxycholesterol [extracellular region] => (24S)-7alpha-dihydroxycholesterol [model boundary]
- 7-alpha,25-Dihydroxycholesterol exchange (EX_xoltri25_e): 7alpha,25-dihydroxycholesterol [extracellular region] => 7alpha,25-dihydroxycholesterol [model boundary]
- 7-alpha,27-Dihydroxycholesterol exchange (EX_xoltri27_e): (25R)-cholest-5-en-3beta,7alpha,26-triol [extracellular region] => (25R)-cholest-5-en-3beta,7alpha,26-triol [model boundary]
- Xylitol exchange (EX_xylt_e): xylitol [extracellular region] => xylitol [model boundary]
- D-Xylose exchange (EX_xyl__D_e): D-xylose [extracellular region] => D-xylose [model boundary]
- Gamma-Tocopherol exchange (EX_yvite_e): Gamma-Tocopherol [extracellular region] => Gamma-Tocopherol [model boundary]
- Gamma-Tocopherol demand (DM_yvite_c): Gamma-Tocopherol [cytoplasm] => Gamma-Tocopherol [model boundary]
- Cholate exchange (EX_cholate_e): cholate [extracellular region] => cholate [model boundary]
- Estrone 3-sulfate exchange (EX_estrones_e): estrone 3-sulfate [extracellular region] => estrone 3-sulfate [model boundary]
- Prostaglandin E1 exchange (EX_prostge1_e): prostaglandin E1 [extracellular region] => prostaglandin E1 [model boundary]
- CAMP exchange (EX_camp_e): 3',5'-cyclic AMP [extracellular region] => 3',5'-cyclic AMP [model boundary]
- Iodide exchange (EX_i_e): iodide [extracellular region] <=> iodide [model boundary]
- (R)-3-Hydroxybutanoate transport via H+ symport (EX_bhb_e): (R)-3-hydroxybutanoate [extracellular region] => (R)-3-hydroxybutanoate [model boundary]
- (BIOMASS_EXT): biomass [cytoplasm] => biomass [model boundary]
- 4 hydroxyphenylacetate exchange (EX_4hphac_e): 4-hydroxyphenylacetate [extracellular region] => 4-hydroxyphenylacetate [model boundary]
- DM Ser Gly FSLASH Ala X Gly LPAREN ly RPAREN (DM_Ser_Gly_Ala_X_Gly_l): Protein serine [lysosome] => Protein serine [model boundary]
- Demand for Core5, Golgi Apparatus (DM_core5_g): Core5 [Golgi apparatus] => Core5 [model boundary]
- Demand for Core7, Golgi Apparatus (DM_core7_g): Core7 [Golgi apparatus] => Core7 [model boundary]
- Demand for Core8, Golgi Apparatus (DM_core8_g): Core8 [Golgi apparatus] => Core8 [model boundary]
- Demand for Deacylated-(Phosphoethanolaminyl-Dimannosyl),(Phosphoethanolaminyl)-Mannosyl-Glucosaminyl-Acylphosphatidylinositol, Endoplasmatic Reticulum (DM_dem2emgacpail_prot_hs_r): Deacylated-(phosphoethanolaminyl-dimannosyl),(phosphoethanolaminyl)-mannosyl-glucosaminyl-acylphosphatidylinositol [endoplasmic reticulum] => Deacylated-(phosphoethanolaminyl-dimannosyl),(phosphoethanolaminyl)-mannosyl-glucosaminyl-acylphosphatidylinositol [model boundary]
- Demand for Deacylated-Glycophosphatidylinositol (Gpi)-Anchored Protein, Endoplasmatic Reticulum (DM_dgpi_prot_hs_r): Deacylated-glycophosphatidylinositol (GPI)-anchored protein [endoplasmic reticulum] => Deacylated-glycophosphatidylinositol (GPI)-anchored protein [model boundary]
- Demand for Disialyl-T Antigen, Golgi Apparatus (DM_dsT_antigen_g): DsT antigen [Golgi apparatus] => DsT antigen [model boundary]
- Ethanolamine phosphate demand (DM_ethamp_r): phosphoethanolamine [endoplasmic reticulum] => phosphoethanolamine [model boundary]
- Demand for gncore 2, Golgi Apparatus (DM_gncore2_g): GlcNAc-alpha-1,4-Core 2 [Golgi apparatus] => GlcNAc-alpha-1,4-Core 2 [model boundary]
- DM gpi sig LPAREN er RPAREN (DM_gpi_sig_r): Glycophosphatidylinositol (GPI) signal sequence (C-terminal peptide) [endoplasmic reticulum] => Glycophosphatidylinositol (GPI) signal sequence (C-terminal peptide) [model boundary]
- Demand for 2-Keto-3-Deoxy-D-Glycero-D-Galactononic Acid, Cytosolic (DM_kdn_c): 2-keto-3-deoxy-D-glycero-D-galactononic acid [cytoplasm] => 2-keto-3-deoxy-D-glycero-D-galactononic acid [model boundary]
- DM m LPAREN em RPAREN 3gacpail prot hs (DM_m_em_3gacpail_prot_hs_r): M LPAREN em RPAREN 3gacpail prot hs [endoplasmic reticulum] => M LPAREN em RPAREN 3gacpail prot hs [model boundary]
- Demand for Melanin, Cytosolic (DM_melanin_c): Melanin [cytoplasm] => Melanin [model boundary]
- Demand for ({[(mannosyl),(phosphoethanolaminyl)]-dimannosyl},{phosphoethanolaminyl})-mannosyl-glucosaminyl-acylphosphatidylinositol-Protein (M4B), Endoplasmatic Reticulum (DM_mem2emgacpail_prot_hs_r): ({[(mannosyl),(phosphoethanolaminyl)]-dimannosyl},{phosphoethanolaminyl})-mannosyl-glucosaminyl-acylphosphatidylinositol-Protein (M4B) [endoplasmic reticulum] => ({[(mannosyl),(phosphoethanolaminyl)]-dimannosyl},{phosphoethanolaminyl})-mannosyl-glucosaminyl-acylphosphatidylinositol-Protein (M4B) [model boundary]
- Demand for ((N-Acetyl-D-Glucosaminyl)5-(Alpha-D-Mannosyl)2-Beta-D-Mannosyl-Diacetylchitobiosyl)-L-Asparagine (Protein), Golgi Apparatus (DM_n5m2masn_g): ((N-acetyl-D-glucosaminyl)5-(alpha-D-mannosyl)2-beta-D-mannosyl-diacetylchitobiosyl)-L-asparagine (protein) [Golgi apparatus] => ((N-acetyl-D-glucosaminyl)5-(alpha-D-mannosyl)2-beta-D-mannosyl-diacetylchitobiosyl)-L-asparagine (protein) [model boundary]
- Demand for Sialyl-Tn Antigen, Golgi Apparatus (DM_sTn_antigen_g): a sialyl-Tn antigen [Golgi apparatus] => a sialyl-Tn antigen [model boundary]
- 1 acyl phosphoglycerol exchange (EX_1glyc_hs_e): 1 acyl phosphoglycerol [extracellular region] => 1 acyl phosphoglycerol [model boundary]
- 1-Methylnicotinamide exchange (EX_1mncam_e): 1-methylnicotinamide [extracellular region] => 1-methylnicotinamide [model boundary]
- 2 Hydroxybutyrate exchange (EX_2hb_e): 2-hydroxybutanoate [extracellular region] => 2-hydroxybutanoate [model boundary]
- 4-Pyridoxate exchange (EX_4pyrdx_e): 4-pyridoxate [extracellular region] => 4-pyridoxate [model boundary]
- 5-Hydroxy-L-tryptophan exchange (EX_5htrp_e): 5-hydroxytryptophan [extracellular region] => 5-hydroxytryptophan [model boundary]
- Tyr-194 of apo-glycogenin protein (primer for glycogen synthesis) exchange (EX_Tyr_ggn_e): Tyr-194 of apo-glycogenin [extracellular region] => Tyr-194 of apo-glycogenin [model boundary]
- Acetone exchange (EX_acetone_e): acetone [extracellular region] => acetone [model boundary]
- ADPribose 2'-phosphate exchange (EX_adprbp_e): ADP-D-ribose 2'-phosphate [extracellular region] => ADP-D-ribose 2'-phosphate [model boundary]
- Chitin exchange (EX_chtn_e): beta-tri-N-acetylchitotriose [extracellular region] => beta-tri-N-acetylchitotriose [model boundary]
- 5-L-Glutamyl-L-alanine exchange (EX_gluala_e): gamma-Glu-Ala [extracellular region] => gamma-Glu-Ala [model boundary]
- Glycogen, structure 2 (glycogenin-1,6-{7[1,4-Glc], 4[1,4-Glc]}) exchange (EX_glygn2_e): Glycogen, structure 2 (glycogenin-1,6-{7[1,4-Glc], 4[1,4-Glc]}) [extracellular region] => Glycogen, structure 2 (glycogenin-1,6-{7[1,4-Glc], 4[1,4-Glc]}) [model boundary]
- Glycogen, structure 4 (glycogenin-1,6-{2[1,4-Glc], [1,4-Glc]}) exchange (EX_glygn4_e): Glycogen, structure 4 (glycogenin-1,6-{2[1,4-Glc], [1,4-Glc]}) [extracellular region] => Glycogen, structure 4 (glycogenin-1,6-{2[1,4-Glc], [1,4-Glc]}) [model boundary]
- Glycogen, structure 5 (glycogenin-2[1,4-Glc]) exchange (EX_glygn5_e): Glycogen, structure 5 (glycogenin-2[1,4-Glc]) [extracellular region] => Glycogen, structure 5 (glycogenin-2[1,4-Glc]) [model boundary]
- Hyaluronan biosynthesis, precursor 1 exchange (EX_ha_pre1_e): beta-D-4-deoxy-Delta(4)-GlcpA-(1->3)-beta-D-GlcpNAc [extracellular region] => beta-D-4-deoxy-Delta(4)-GlcpA-(1->3)-beta-D-GlcpNAc [model boundary]
- Keratan sulfate I, degradation product 1 exchange (EX_ksi_deg1_e): Keratan sulfate I, degradation product 1 [extracellular region] => Keratan sulfate I, degradation product 1 [model boundary]
- Metanephrine exchange (EX_mepi_e): (R)-metanephrine [extracellular region] => (R)-metanephrine [model boundary]
- 9-cis-retinol exchange (EX_retinol_9_cis_e): 9-cis-retinol [extracellular region] => 9-cis-retinol [model boundary]
- Cis-11-retinol exchange (EX_retinol_cis_11_e): 11-cis-retinol [extracellular region] => 11-cis-retinol [model boundary]
- Retinyl palminate exchange (EX_retpalm_e): All-trans-Retinyl palmitate [extracellular region] => All-trans-Retinyl palmitate [model boundary]
- Starch, structure 1 (1,6-{7[1,4-Glc], 4[1,4-Glc]}) exchange (EX_strch1_e): Starch, structure 1 (1,6-{7[1,4-Glc], 4[1,4-Glc]}) [extracellular region] => Starch, structure 1 (1,6-{7[1,4-Glc], 4[1,4-Glc]}) [model boundary]
- Starch, structure 2 (1,6-{2[1,4-Glc], [1,4-Glc]}) exchange (EX_strch2_e): Starch, structure 2 (1,6-{2[1,4-Glc], [1,4-Glc]}) [extracellular region] => Starch, structure 2 (1,6-{2[1,4-Glc], [1,4-Glc]}) [model boundary]
- DM T antigen (SK_T_antigen_g): T antigen (core 1) [Golgi apparatus] <=> T antigen (core 1) [model boundary]
- Sink pre prot LPAREN er RPAREN (SK_pre_prot_r): Glycophosphatidylinositol (GPI)-anchored protein precursor [endoplasmic reticulum] <=> Glycophosphatidylinositol (GPI)-anchored protein precursor [model boundary]
- L-Glutamate exchange (EX_glu__L_e): L-glutamate [extracellular region] => L-glutamate [model boundary]
- Lipoate exchange (EX_lipoate_e): (R)-lipoate [extracellular region] => (R)-lipoate [model boundary]
- D-Mannose exchange (EX_man_e): D-mannose [extracellular region] => D-mannose [model boundary]
- Phosphate exchange (EX_pi_e): phosphate [extracellular region] <=> phosphate [model boundary]
- L-Proline exchange (EX_pro__L_e): L-proline [extracellular region] => L-proline [model boundary]
- Sucrose exchange (EX_sucr_e): sucrose [extracellular region] => sucrose [model boundary]
- Taurocholic acid exchange (EX_tchola_e): taurocholate [extracellular region] => taurocholate [model boundary]
- 5,6,7,8-Tetrahydrofolate exchange (EX_thf_e): (6S)-5,6,7,8-tetrahydrofolate [extracellular region] => (6S)-5,6,7,8-tetrahydrofolate [model boundary]
- Urea exchange (EX_urea_e): urea [extracellular region] => urea [model boundary]
- EX fol LPAREN e RPAREN (EX_fol_e): folate [extracellular region] => folate [model boundary]
- Leukotriene C4 exchange (EX_leuktrC4_e): leukotriene C4 [extracellular region] => leukotriene C4 [model boundary]
- R total 2 position exchange (EX_Rtotal2_e): R total 2 position [extracellular region] => R total 2 position [model boundary]
- R total 3 position exchange (EX_Rtotal3_e): R total 3 position [extracellular region] => R total 3 position [model boundary]
- R total exchange (EX_Rtotal_e): Rtotal c [extracellular region] => Rtotal c [model boundary]
- Thiamin exchange (EX_thm_e): thiamine [extracellular region] => thiamine [model boundary]
- Thiamin monophosphate exchange (EX_thmmp_e): thiamine phosphate [extracellular region] => thiamine phosphate [model boundary]
- Thiamin triphosphate exchange (EX_thmtp_e): thiamine triphosphate [extracellular region] => thiamine triphosphate [model boundary]
- 2-Methylcitrate exchange (EX_2mcit_e): 2-methylcitrate [extracellular region] => 2-methylcitrate [model boundary]
- 5-Formyltetrahydrofolate exchange (EX_5fthf_e): (6S)-5-formyl-5,6,7,8-tetrahydrofolate [extracellular region] => (6S)-5-formyl-5,6,7,8-tetrahydrofolate [model boundary]
- 5-Methyltetrahydrofolate exchange (EX_5mthf_e): (6S)-5-methyl-5,6,7,8-tetrahydrofolate [extracellular region] => (6S)-5-methyl-5,6,7,8-tetrahydrofolate [model boundary]
